Organism: Rhodobacter capsulatus SB 1003. Proteins placed by automatic annotation (unreviewed entries).

Member: tRNA-guanosine(34) preQ1 transglycosylase (EC 2.4.2.29). Genes: tgt (RCAP_rcc01602, D5ATQ8)
  7-aminomethyl-7-carbaguanine + guanosine(34) in tRNA = 7-aminomethyl-7-carbaguanosine(34) in tRNA + guanine [RHEA:24104]
Member: S-adenosylmethionine:tRNA ribosyltransferase-isomerase (EC 2.4.99.17). Genes: queA (RCAP_rcc01553, D5ATK9)
  7-aminomethyl-7-carbaguanosine(34) in tRNA + S-adenosyl-L-methionine = epoxyqueuosine(34) in tRNA + adenine + L-methionine + 2 H(+) [RHEA:32155]

Pathway: tRNA-queuosine biosynthesis (trna modification) in Rhodobacter capsulatus SB 1003.
